PHAs Metabolism in Sinorhizobium medicae WSM419
Subsystem of EMBL GEMs Sinorhizobium medicae WSM419, a genome-scale metabolic model of Sinorhizobium medicae WSM419. It holds 16 reactions and 2 genes.
The model file names no subsystems; reactions are grouped by the subsystem or pathway that their identifiers have in BiGG, VMH, KEGG or MetaCyc, so a group may be only a fragment of its pathway.

1. 3 Hydroxyacyl ACPCoA Transacylase
   (R)-3-Hydroxyhexanoyl-[acyl-carrier protein] + CoA <-> Acyl carrier protein + (R)-Hydroxyhexanoyl-CoA  (cytosol)

2. PHAPC60
   (R)-Hydroxyhexanoyl-CoA + Medium-chain length Polyhydroxyalkanoate growing. -> CoA + C6:0-Medium-chain length Polyhydroxyalkanoate  (cytosol)
   Genes: YP_001327136.1

3. DPHAPC60
   CoA + C6:0-Medium-chain length Polyhydroxyalkanoate -> (R)-Hydroxyhexanoyl-CoA + Medium-chain length Polyhydroxyalkanoate growing.  (cytosol)

4. 3R  3 Hydroxyacyl CoANADP oxidoreductase, EC 1.1.1.36
   3-Oxohexanoyl-CoA + H+ + NADPH <-> NADP+ + (R)-Hydroxyhexanoyl-CoA  (cytosol)
   Genes: YP_001328777.1

5. PHAPC100
   (R)-Hydroxydecanoyl-CoA + Medium-chain length Polyhydroxyalkanoate growing. -> CoA + C10:0-Medium-chain length Polyhydroxyalkanoate.  (cytosol)
   Genes: YP_001327136.1

6. DPHAPC100
   CoA + C10:0-Medium-chain length Polyhydroxyalkanoate. -> (R)-Hydroxydecanoyl-CoA + Medium-chain length Polyhydroxyalkanoate growing.  (cytosol)

7. PHAPC120
   (R)-3-Hydroxydodecanoyl-CoA + Medium-chain length Polyhydroxyalkanoate growing. -> CoA + C12:0-Medium-chain length Polyhydroxyalkanoate.  (cytosol)
   Genes: YP_001327136.1

8. DPHAPC120
   CoA + C12:0-Medium-chain length Polyhydroxyalkanoate. -> (R)-3-Hydroxydodecanoyl-CoA + Medium-chain length Polyhydroxyalkanoate growing.  (cytosol)

9. PHAPC121
   (R)-Hydroxydodecanoyl-5-en-CoA + Medium-chain length Polyhydroxyalkanoate growing. -> CoA + C12:1-Medium-chain length Polyhydroxyalkanoate.  (cytosol)
   Genes: YP_001327136.1

10. DPHAPC121
   CoA + C12:1-Medium-chain length Polyhydroxyalkanoate. -> (R)-Hydroxydodecanoyl-5-en-CoA + Medium-chain length Polyhydroxyalkanoate growing.  (cytosol)

11. PHAPC140
   (R)-3-hydroxytetradecanoyl-coa + Medium-chain length Polyhydroxyalkanoate growing. -> CoA + C14:0-Medium-chain length Polyhydroxyalkanoate.  (cytosol)
   Genes: YP_001327136.1

12. DPHAPC140
   CoA + C14:0-Medium-chain length Polyhydroxyalkanoate. -> (R)-3-hydroxytetradecanoyl-coa + Medium-chain length Polyhydroxyalkanoate growing.  (cytosol)

13. PHAPC141
   (R)-3-hydroxy-cis-myristol-7-eoyl-CoA + Medium-chain length Polyhydroxyalkanoate growing. -> CoA + C14:1-Medium-chain length Polyhydroxyalkanoate.  (cytosol)
   Genes: YP_001327136.1

14. DPHAPC141
   CoA + C14:1-Medium-chain length Polyhydroxyalkanoate. -> (R)-3-hydroxy-cis-myristol-7-eoyl-CoA + Medium-chain length Polyhydroxyalkanoate growing.  (cytosol)

15. PHAPC80
   (R)-Hydroxyoctanoyl-CoA + Medium-chain length Polyhydroxyalkanoate growing. -> CoA + C8:0-Medium-chain length Polyhydroxyalkanoate.  (cytosol)
   Genes: YP_001327136.1

16. DPHAPC80
   CoA + C8:0-Medium-chain length Polyhydroxyalkanoate. -> (R)-Hydroxyoctanoyl-CoA + Medium-chain length Polyhydroxyalkanoate growing.  (cytosol)

Genes: YP_001327136.1, YP_001328777.1